A KEGG organism pathway
Organism: Gibbsiella quercinecans (Prokaryotes > Bacteria > Enterobacteria > Gibbsiella)
Derived from the reference map by orthology, which does not show that the pathway is active here.

Reaction sequence 1 (genes listed for only part of it)
1) L-Glutamate => 4-Aminobutanoate. Reaction R00261. No gene is listed for this step.
2) 4-Aminobutanoate <=> Succinate semialdehyde. 4-Aminobutanoate + 2-Oxoglutarate <=> Succinate semialdehyde + L-Glutamate (R01648, EC 2.6.1.19). Catalysed by 4-aminobutyrate aminotransferase: AWC35_15035; 4-aminobutyrate aminotransferase / (S)-3-amino-2-methylpropionate transaminase / 5-aminovalerate transaminase: AWC35_03850.
3) Succinate semialdehyde => Succinate. Succinate semialdehyde + NAD+ + H2O <=> Succinate + NADH + H+ (R00713, EC 1.2.1.16). Catalysed by succinate-semialdehyde dehydrogenase / glutarate-semialdehyde dehydrogenase: gabD (AWC35_15040), AWC35_14455, AWC35_03485. Alternatively: Succinate semialdehyde + NADP+ + H2O <=> Succinate + NADPH + H+ (R00714, EC 1.2.1.16, 1.2.1.79). Catalysed by succinate-semialdehyde dehydrogenase / glutarate-semialdehyde dehydrogenase: gabD, AWC35_14455, AWC35_03485.

Further reactions
L-Glutamate <=> Ammonia + 2-Oxoglutarate. L-Glutamate + NADP+ + H2O <=> 2-Oxoglutarate + Ammonia + NADPH + H+ (R00248, EC 1.4.1.13). Catalysed by glutamate synthase (NADPH) large chain: AWC35_15590, gltB (AWC35_14855); glutamate synthase (NADPH) small chain: AWC35_14850.
L-Glutamine + 2-Oxoglutarate => L-Glutamate. 2 L-Glutamate + NADP+ <=> L-Glutamine + 2-Oxoglutarate + NADPH + H+ (R00114, EC 1.4.1.13). Catalysed by glutamate synthase (NADPH) large chain: AWC35_15590, gltB; glutamate synthase (NADPH) small chain: AWC35_14850.
L-Glutamate => L-Glutamine. ATP + L-Glutamate + Ammonia <=> ADP + Orthophosphate + L-Glutamine (R00253, EC 6.3.1.2). Catalysed by glutamine synthetase: glnA (AWC35_11660), AWC35_21105.
L-Glutamine => Ammonia + L-Glutamate. L-Glutamine + H2O <=> L-Glutamate + Ammonia (R00256, EC 3.5.1.2, 6.3.5.5). Catalysed by glutaminase: AWC35_15770; carbamoyl-phosphate synthase large subunit: carB (AWC35_08745); carbamoyl-phosphate synthase small subunit: AWC35_08750.
L-Glutamine => Carbamoyl phosphate. 2 ATP + L-Glutamine + HCO3- + H2O <=> 2 ADP + Orthophosphate + L-Glutamate + Carbamoyl phosphate (R00575, EC 6.3.5.5). Catalysed by carbamoyl-phosphate synthase large subunit: carB; carbamoyl-phosphate synthase small subunit: AWC35_08750.
2-Oxoglutaramate => 2-Oxoglutarate. 2-Oxoglutaramate + H2O <=> 2-Oxoglutarate + Ammonia (R00269, EC 3.5.1.3). Catalysed by omega-amidase: AWC35_07685.
L-Glutamine => D-Glucosamine 6-phosphate. L-Glutamine + D-Fructose 6-phosphate <=> L-Glutamate + D-Glucosamine 6-phosphate (R00768, EC 2.6.1.16). Catalysed by glutamine---fructose-6-phosphate transaminase (isomerizing): AWC35_11445.
L-Glutamine => 5-Phosphoribosylamine. 5-Phosphoribosylamine + Diphosphate + L-Glutamate <=> L-Glutamine + 5-Phospho-alpha-D-ribose 1-diphosphate + H2O (R01072, EC 2.4.2.14). Catalysed by amidophosphoribosyltransferase: AWC35_19610.
(S)-1-Pyrroline-5-carboxylate <=> L-Glutamate. (S)-1-Pyrroline-5-carboxylate + NAD+ + 2 H2O <=> L-Glutamate + NADH + H+ (R00707, EC 1.2.1.88). Catalysed by RHH-type transcriptional regulator, proline utilization regulon repressor / proline dehydrogenase / delta 1-pyrroline-5-carboxylate dehydrogenase: putA (AWC35_22040).
(S)-1-Pyrroline-5-carboxylate <=> L-Glutamate. (S)-1-Pyrroline-5-carboxylate + NADP+ + 2 H2O <=> L-Glutamate + NADPH + H+ (R00708, EC 1.2.1.88). Catalysed by RHH-type transcriptional regulator, proline utilization regulon repressor / proline dehydrogenase / delta 1-pyrroline-5-carboxylate dehydrogenase: putA.
L-Alanine <=> Pyruvate. L-Alanine + 2-Oxoglutarate <=> Pyruvate + L-Glutamate (R00258, EC 2.6.1.2). Catalysed by alanine-synthesizing transaminase: AWC35_19735.
2-Oxosuccinamate => Oxaloacetate. 2-Oxosuccinamate + H2O <=> Oxaloacetate + Ammonia (R00348, EC 3.5.1.3). Catalysed by omega-amidase: AWC35_07685.
L-Aspartate <=> Oxaloacetate. L-Aspartate + 2-Oxoglutarate <=> Oxaloacetate + L-Glutamate (R00355, EC 2.6.1.1). Catalysed by aspartate aminotransferase: AWC35_17885, AWC35_23695, AWC35_23905; aspartate aminotransferase: AWC35_20290.
L-Aspartate => Oxaloacetate. L-Aspartate + H2O + Oxygen <=> Oxaloacetate + Ammonia + Hydrogen peroxide (R00357, EC 1.4.3.16). Catalysed by L-aspartate oxidase: AWC35_17400.
L-Asparagine => L-Aspartate. L-Asparagine + H2O <=> L-Aspartate + Ammonia (R00485, EC 3.5.1.1). Catalysed by L-asparaginase: AWC35_24200, ansA (AWC35_00130); L-asparaginase / beta-aspartyl-peptidase: AWC35_04505.
L-Aspartate => Fumarate. L-Aspartate <=> Fumarate + Ammonia (R00490, EC 4.3.1.1). Catalysed by aspartate ammonia-lyase: aspA (AWC35_21080), aspA (AWC35_09705).
L-Aspartate <=> D-Aspartate (R00491, EC 5.1.1.13). Catalysed by aspartate racemase: AWC35_03520.
L-Aspartate <=> L-Asparagine. ATP + L-Aspartate + L-Glutamine + H2O <=> AMP + Diphosphate + L-Asparagine + L-Glutamate (R00578, EC 6.3.5.4). Catalysed by asparagine synthase (glutamine-hydrolysing): asnB (AWC35_05580).
L-Aspartate => N6-(1,2-Dicarboxyethyl)-AMP. GTP + IMP + L-Aspartate <=> GDP + Orthophosphate + N6-(1,2-Dicarboxyethyl)-AMP (R01135, EC 6.3.4.4). Catalysed by adenylosuccinate synthase: AWC35_09400.
N6-(1,2-Dicarboxyethyl)-AMP => Fumarate. N6-(1,2-Dicarboxyethyl)-AMP <=> Fumarate + AMP (R01083, EC 4.3.2.2). Catalysed by adenylosuccinate lyase: AWC35_00855.
L-Aspartate => N-Carbamoyl-L-aspartate. Carbamoyl phosphate + L-Aspartate <=> Orthophosphate + N-Carbamoyl-L-aspartate (R01397, EC 2.1.3.2). Catalysed by aspartate carbamoyltransferase catalytic subunit: AWC35_14065; aspartate carbamoyltransferase regulatory subunit: AWC35_14060.
L-Aspartate => N-(L-Arginino)succinate. ATP + L-Citrulline + L-Aspartate <=> AMP + Diphosphate + N-(L-Arginino)succinate (R01954, EC 6.3.4.5). Catalysed by argininosuccinate synthase: AWC35_12230.
N-(L-Arginino)succinate => Fumarate. N-(L-Arginino)succinate <=> Fumarate + L-Arginine (R01086, EC 4.3.2.1). Catalysed by argininosuccinate lyase: AWC35_07035, AWC35_12235.

Compounds on the reference map, across all species
Ammonia; Pyruvate; L-Glutamate; 2-Oxoglutarate; Oxaloacetate; L-Alanine; Succinate; L-Aspartate; L-Glutamine; Fumarate; L-Asparagine; Citrate; Carbamoyl phosphate; Succinate semialdehyde; 4-Aminobutanoate; D-Glucosamine 6-phosphate; D-Aspartate; N-Carbamoyl-L-aspartate; 2-Oxoglutaramate; N-Acetyl-L-aspartate; 2-Oxosuccinamate; 5-Phosphoribosylamine; N-(L-Arginino)succinate; N6-(1,2-Dicarboxyethyl)-AMP; (S)-1-Pyrroline-5-carboxylate; N-Acetylaspartylglutamate; beta-Citryl-L-glutamate; N-Acetylaspartylglutamylglutamate

The pathway described above: Alanine, aspartate and glutamate metabolism - Gibbsiella quercinecans
KEGG pathway gqu00250
Class: Metabolism > Amino acid metabolism

Related pathways
Glycolysis / Gluconeogenesis; Citrate cycle (TCA cycle); Arginine biosynthesis; Purine metabolism; Pyrimidine metabolism; Glycine, serine and threonine metabolism; Monobactam biosynthesis; Lysine biosynthesis; Arginine and proline metabolism; Histidine metabolism; beta-Alanine metabolism; Cyanoamino acid metabolism; D-Amino acid metabolism; Glutathione metabolism; Amino sugar and nucleotide sugar metabolism; Pyruvate metabolism; Glyoxylate and dicarboxylate metabolism; Butanoate metabolism; C5-Branched dibasic acid metabolism; Nicotinate and nicotinamide metabolism; Pantothenate and CoA biosynthesis; Porphyrin metabolism; Nitrogen metabolism
